# Galactose metabolism - Streptomyces violascens
KEGG pathway svio00052
Organism: Streptomyces violascens (Prokaryotes > Bacteria > Actinomycetota > Streptomyces)
Genes are placed on KEGG's reference pathway by orthology. The organism may not use every step.
Class: Metabolism > Carbohydrate metabolism

Galactose degradation, Leloir pathway, galactose => alpha-D-glucose-1P (module M00632, complete in this genome):
Step 1: D-Galactose <=> alpha-D-Galactose (R10619, EC 5.1.3.3). Catalysed by aldose 1-epimerase: HWN34_09065, HWN34_16340.
Step 2: alpha-D-Galactose => alpha-D-Galactose 1-phosphate. ATP + alpha-D-Galactose <=> ADP + alpha-D-Galactose 1-phosphate (R01092, EC 2.7.1.6). Catalysed by galactokinase: galK (HWN34_11070).
Step 3: alpha-D-Galactose 1-phosphate + UDP-glucose <=> UDP-alpha-D-galactose + D-Glucose 1-phosphate. UDP-glucose + alpha-D-Galactose 1-phosphate <=> D-Glucose 1-phosphate + UDP-alpha-D-galactose (R00955, EC 2.7.7.12). Catalysed by UDPglucose--hexose-1-phosphate uridylyltransferase: galT (HWN34_11080).
Step 4: UDP-alpha-D-galactose <=> UDP-glucose. UDP-glucose <=> UDP-alpha-D-galactose (R00291, EC 5.1.3.2). Catalysed by UDP-glucose 4-epimerase: galE (HWN34_10080), galE (HWN34_11075), HWN34_17940.

Further reactions:
* D-Galactonate => 2-Dehydro-3-deoxy-D-galactonate. D-Galactonate <=> 2-Dehydro-3-deoxy-D-galactonate + H2O (R03033, EC 4.2.1.6). Catalysed by galactonate dehydratase: dgoD (HWN34_00150).
* D-Tagatose 6-phosphate <=> D-Tagatose 1,6-bisphosphate. D-Tagatose 6-phosphate + ATP <=> D-Tagatose 1,6-bisphosphate + ADP (R03236, EC 2.7.1.11). Catalysed by ATP-dependent phosphofructokinase / diphosphate-dependent phosphofructokinase: HWN34_07715, HWN34_28210.
* D-Galactose <=> D-Tagatose (R13545, EC 5.3.1.4). Catalysed by L-arabinose isomerase: araA (HWN34_16935).
* alpha-D-Glucose <=> alpha-D-Glucose 6-phosphate. ATP + alpha-D-Glucose <=> ADP + alpha-D-Glucose 6-phosphate (R01786, EC 2.7.1.2). Catalysed by glucokinase: HWN34_01425, HWN34_03665, HWN34_12670, HWN34_24015, HWN34_28970.
* Sucrose => D-Glucose + D-Fructose. Sucrose + H2O <=> D-Fructose + D-Glucose (R00801, EC 3.2.1.20, 3.2.1.26). Catalysed by alpha-glucosidase: HWN34_05835, HWN34_23495; beta-fructofuranosidase: HWN34_03815.
* Raffinose => Melibiose. Raffinose + H2O <=> Melibiose + D-Fructose (R02410, EC 3.2.1.26). Catalysed by beta-fructofuranosidase: HWN34_03815.
* Stachyose => D-Gal alpha 1->6D-Gal alpha 1->6D-Glucose. Stachyose + H2O <=> D-Gal alpha 1->6D-Gal alpha 1->6D-Glucose + D-Fructose (R03635, EC 3.2.1.26). Catalysed by beta-fructofuranosidase: HWN34_03815.
* D-Glucose 1-phosphate <=> UDP-glucose. UTP + D-Glucose 1-phosphate <=> Diphosphate + UDP-glucose (R00289, EC 2.7.7.9). Catalysed by UTP--glucose-1-phosphate uridylyltransferase: galU (HWN34_11345).
* D-Glucose 1-phosphate <=> alpha-D-Glucose 6-phosphate (R00959, EC 5.4.2.2). Catalysed by phosphoglucomutase: HWN34_28160.

Compounds on the reference map, across all species:
UDP-glucose; D-Glucose; UDP-alpha-D-galactose; D-Fructose 6-phosphate; Sucrose; D-Fructose; D-Glucose 1-phosphate; Glycerone phosphate; Glycerol; D-Glyceraldehyde 3-phosphate; D-Galactose; myo-Inositol; D-Mannose; Lactose; alpha-D-Glucose; alpha-D-Galactose 1-phosphate; Raffinose; D-Glyceraldehyde; alpha-D-Glucose 6-phosphate; D-Sorbitol; D-Tagatose; D-Galactonate; alpha-D-Galactose; D-Tagatose 6-phosphate; D-Galactose 6-phosphate; N-Acetyl-D-galactosamine; 2-Dehydro-3-deoxy-D-galactonate; alpha-D-Galactosyl-(1->3)-1D-myo-inositol; 2-Dehydro-3-deoxy-6-phospho-D-galactonate; Stachyose; Galactitol; D-Galactosamine; D-Galactono-1,5-lactone; D-Galactono-1,4-lactone; UDP-alpha-D-galactofuranose; D-Tagatose 1,6-bisphosphate; Lactose 6'-phosphate; Melibiitol; Epimelibiose; 3-beta-D-Galactosyl-sn-glycerol; Melibiose; D-Gal alpha 1->6D-Gal alpha 1->6D-Glucose; Galactan; Galactitol 1-phosphate; N-Acetyl-D-galactosamine 6-phosphate; D-Galactosamine 6-phosphate

Modules complete in this genome:
* Galactose degradation, Leloir pathway, galactose => alpha-D-glucose-1P (M00632)
* UDP-Gal biosynthesis, Gal => UDP-Gal (M00554)

Related pathways:
* Glycolysis / Gluconeogenesis; Pentose phosphate pathway; Pentose and glucuronate interconversions; Fructose and mannose metabolism; Amino sugar and nucleotide sugar metabolism
